Organism: Sphagnum fallax
Source: SfallaxCyc enzyme list, placed on PMN pathways by enzyme name (computationally predicted pathway/genome database)

Reaction steps:
1. 5-phospho-α-D-ribose 1-diphosphate + uracil => diphosphate + UMP (EC 2.4.2.9)
   enzyme: uracil phosphoribosyltransferase, encoded by Sphfalx01G005700, Sphfalx13G084600, Sphfalx18G052900, Sphfalx04G126400

Genes (4): Sphfalx01G005700, Sphfalx13G084600, Sphfalx18G052900, Sphfalx04G126400

This is the pathway pyrimidine nucleobases salvage I

Identifier: PWY-7183
Synonyms: uracil salvage
Pathway class: Pyrimidine Nucleotide Salvage
Part of: superpathway of pyrimidine ribonucleosides salvage; superpathway of pyrimidine nucleobases salvage
Linked pathways: UMP -> UTP and CTP de novo biosynthesis
Evidence in the reference record: experimental

Summary (from the reference record of this pathway):
General Background The essential ribonucleoside triphosphates (UTP and CTP) can be synthesized either de novo (see superpathway of pyrimidine ribonucleotides de novo biosynthesis) or by utilizing free pyrimidine bases (uracil and cytosine) or their nucleosides (uridine and cytidine) by importing them from the environment. Both free bases and nucleosides can be imported into the cell by specialized transporters [PMID 8982282, 22616996, 22857534]. On the other hand, nucleotides (which are phosphorylated) can not be imported due to their negative charge, and thus can not be salvaged from the environment. Salvage is very important for many types of organisms and cells. Studies with the plant Arabidopsis thaliana showed that uracil salvage is necessary for early development [PMID 19563437] and that uridine salvage plays a crucial role in photoassimilate allocation and partioning [PMID 21828290]. The inability to salvage uracil caused a light-dependent dramatic pale-green to albino phenotype, dwarfism and the inability to produce viable progeny in loss-of-function mutants [PMID 19563437]. In mammals it is generally accepted that only the liver and kidney maintain de novo pyrimidine and purine synthesis, and supply other tissues and organs, including the brain, with pyrimidine nucleosides (mainly uridine) and purine nucleosides and bases for nucleotide synthesis [PMID 11782482, 15772079, 16769123]. Any of the pyrimidine bases and pyrimidine nucleosides can in theory serve as a total source of pyrimidine for ribonucleoside triphosphates biosynthesis (and subsequently for deoxyribonucleoside triphosphates synthesis). It is well documented that yeast prefer to salvage nucleobases, while animals prefer the salvage of nucleosides. About This Pathway The key enzyme in the salvage of the pyrimidine nucleobase uracil is uracil phosphoribosyltransferase (UPRT) (EC 2.4.2.9), which transfers a phosphoribosyl group from 5-phospho-α-D-ribose 1-diphosphate (PRPP) to uracil, generating UMP in a single step. The enzyme is found in archaea, bacteria, lower eukaryotes and plants [PMID 16660311, 216696, 2189783, 8856065, 11773618, 14658380]. This pathway was shown to be the major route for uracil salvage in potato tubers [PMID 12244448]. Mammals lack the enzyme, and thereby are unable to perform the one-step salvage of uracil [PMID 15685165] and are limited to recycling pyrimidine nucleosides via uridine kinases (see pyrimidine ribonucleosides salvage I). Some archaea, bacteria and lower eukaryotes that possess the enzyme cytosine deaminase (EC 3.5.4.1) are also able to salvage exogenously supplied cytosine by converting it to uracil (see pyrimidine nucleobases salvage II).
